# One carbon pool by folate - Propioniciclava soli
KEGG pathway psoi00670
Organism: Propioniciclava soli (Prokaryotes > Bacteria > Actinomycetota > Propioniciclava)
The steps and any description are KEGG's general ones. This genome's genes are matched to them by orthology.
Only part of this genome's gene assignments is listed here.
Class: Metabolism > Metabolism of cofactors and vitamins

## Methionine degradation (module M00035, partly present)
1) L-Methionine => S-Adenosyl-L-methionine. Orthophosphate + Diphosphate + S-Adenosyl-L-methionine <=> ATP + L-Methionine + H2O (R00177, EC 2.5.1.6). Catalysed by S-adenosylmethionine synthetase: metK (PCC79_08150), metK (PCC79_08860).
2) S-Adenosyl-L-methionine => S-Adenosyl-L-homocysteine. Reaction R04858.
3) S-Adenosyl-L-homocysteine => L-Homocysteine. S-Adenosyl-L-homocysteine + H2O <=> Adenosine + L-Homocysteine (R00192, EC 3.13.2.1). Catalysed by adenosylhomocysteinase: ahcY (PCC79_08165), ahcY (PCC79_11585).
4) L-Serine + L-Homocysteine => L-Cystathionine. Reaction R01290.

## Further reactions
- 10-Formyltetrahydrofolate <=> Tetrahydrofolate. Tetrahydrofolate + Formate + ATP <=> ADP + Orthophosphate + 10-Formyltetrahydrofolate (R00943, EC 6.3.4.3). Catalysed by formate--tetrahydrofolate ligase: PCC79_04820.
- 5-Methyltetrahydrofolate <=> Tetrahydrofolate. 5-Methyltetrahydrofolate + L-Homocysteine <=> Tetrahydrofolate + L-Methionine (R00946, EC 2.1.1.13). Catalysed by 5-methyltetrahydrofolate--homocysteine methyltransferase: metH (PCC79_08785).
- Tetrahydrofolate <=> 5,10-Methylenetetrahydrofolate. [Protein]-S8-aminomethyldihydrolipoyllysine + Tetrahydrofolate <=> Dihydrolipoylprotein + 5,10-Methylenetetrahydrofolate + Ammonia (R04125, EC 2.1.2.10). Catalysed by glycine cleavage system T protein (aminomethyltransferase): gcvT (PCC79_12640).
- 5,10-Methenyltetrahydrofolate => Folinic acid. Folinic acid <=> 5,10-Methenyltetrahydrofolate + H2O (R02300, EC 2.1.2.10). Catalysed by glycine cleavage system T protein (aminomethyltransferase): gcvT.
- 5,10-Methenyltetrahydrofolate => Tetrahydrofolate. 5'-Phosphoribosylglycinamide + 5,10-Methenyltetrahydrofolate + H2O <=> 5'-Phosphoribosyl-N-formylglycinamide + Tetrahydrofolate (R04326, EC 2.1.2.2). Catalysed by phosphoribosylglycinamide formyltransferase 1: purN (PCC79_05305).
- 10-Formyltetrahydrofolate => Tetrahydrofolate. 10-Formyltetrahydrofolate + H2O <=> Formate + Tetrahydrofolate (R00944, EC 3.5.1.10). Catalysed by formyltetrahydrofolate deformylase: purU (PCC79_05365).
- 10-Formyltetrahydrofolate <=> Tetrahydrofolate. 10-Formyltetrahydrofolate + 5'-Phosphoribosylglycinamide <=> Tetrahydrofolate + 5'-Phosphoribosyl-N-formylglycinamide (R04325, EC 2.1.2.2). Catalysed by phosphoribosylglycinamide formyltransferase 1: purN.
- 10-Formyltetrahydrofolate <=> Tetrahydrofolate. 10-Formyltetrahydrofolate + 1-(5'-Phosphoribosyl)-5-amino-4-imidazolecarboxamide <=> Tetrahydrofolate + 1-(5'-Phosphoribosyl)-5-formamido-4-imidazolecarboxamide (R04560, EC 2.1.2.3). Catalysed by phosphoribosylaminoimidazolecarboxamide formyltransferase / IMP cyclohydrolase: purH (PCC79_05310).
- L-Homocysteine => L-Methionine. S-Methyl-L-methionine + L-Homocysteine <=> 2 L-Methionine (R11063, EC 2.1.1.10). Catalysed by homocysteine S-methyltransferase: mmuM (PCC79_15045).

## Other genes on the map
- gcvP (PCC79_07870): glycine cleavage system P protein (glycine dehydrogenase) [K00281; EC 1.4.4.2]
- lpdA (PCC79_01085): dihydrolipoyl dehydrogenase [K00382; EC 1.8.1.4]
- lpdA (PCC79_08355): dihydrolipoyl dehydrogenase [K00382; EC 1.8.1.4]
- gcvH (PCC79_07840): glycine cleavage system H protein [K02437]

## Modules complete in this genome
- Glycine cleavage system (M00621)
